Organism: Orenia metallireducens. Proteins placed by automatic annotation (unreviewed entries).

Member: 6-carboxytetrahydropterin synthase (EC 4.1.2.50). Genes: U472_02530 (A0A1C0ACH9), SAMN06265827_11176 (A0A285GW55)
  7,8-dihydroneopterin 3'-triphosphate + H2O = 6-carboxy-5,6,7,8-tetrahydropterin + triphosphate + acetaldehyde + 2 H(+) [RHEA:27966]
Member: 7-carboxy-7-deazaguanine synthase (EC 4.3.99.3). Genes: queE (U472_02525, A0A1C0ACR2), queE (SAMN06265827_11177, A0A285GWQ3)
  6-carboxy-5,6,7,8-tetrahydropterin + H(+) = 7-carboxy-7-carbaguanine + NH4(+) [RHEA:27974]
Member: 7-cyano-7-deazaguanine synthase (EC 6.3.4.20). Genes: queC (U472_02535, A0A1C0ACI1), queC (SAMN06265827_11175, A0A285GVQ7)
  7-carboxy-7-carbaguanine + NH4(+) + 2 ATP = 7-cyano-7-carbaguanine + 2 AMP + 2 diphosphate + 2 H(+) [RHEA:27982]

Pathway: 7-cyano-7-deazaguanine biosynthesis (purine metabolism) in Orenia metallireducens.
